Lipoic acid metabolism - Parazoarcus communis
KEGG pathway acom00785
Organism: Parazoarcus communis (Prokaryotes > Bacteria > Betaproteobacteria > Parazoarcus)
The steps and any description are KEGG's general ones. This genome's genes are matched to them by orthology.
Class: Metabolism > Metabolism of cofactors and vitamins

Pyruvate oxidation, pyruvate => acetyl-CoA (module M00307, complete in this genome)
(1) Pyruvate + Thiamin diphosphate => 2-(alpha-Hydroxyethyl)thiamine diphosphate. Pyruvate + Thiamin diphosphate <=> 2-(alpha-Hydroxyethyl)thiamine diphosphate + CO2 (R00014, EC 1.2.4.1). Catalysed by pyruvate dehydrogenase E1 component: aceE (CEW83_01815), aceE (CEW83_07750).
(2) 2-(alpha-Hydroxyethyl)thiamine diphosphate + Enzyme N6-(lipoyl)lysine <=> [Dihydrolipoyllysine-residue acetyltransferase] S-acetyldihydrolipoyllysine + Thiamin diphosphate (R03270, EC 1.2.4.1). Catalysed by pyruvate dehydrogenase E1 component: aceE.
(3) [Dihydrolipoyllysine-residue acetyltransferase] S-acetyldihydrolipoyllysine => Acetyl-CoA + Enzyme N6-(dihydrolipoyl)lysine. Acetyl-CoA + Enzyme N6-(dihydrolipoyl)lysine <=> CoA + [Dihydrolipoyllysine-residue acetyltransferase] S-acetyldihydrolipoyllysine (R02569, EC 2.3.1.12). Catalysed by pyruvate dehydrogenase E2 component (dihydrolipoyllysine-residue acetyltransferase): aceF (CEW83_01810), aceF (CEW83_07755).
  Alternative to steps 1-3: Pyruvate => Acetyl-CoA. Pyruvate + CoA + NAD+ <=> Acetyl-CoA + CO2 + NADH + H+ (R00209, EC 1.2.1.104). Catalysed by pyruvate dehydrogenase E1 component: aceE; dihydrolipoyl dehydrogenase: lpdA (CEW83_01400), lpdA (CEW83_01820), lpdA (CEW83_07760); pyruvate dehydrogenase E2 component (dihydrolipoyllysine-residue acetyltransferase): aceF. Alternatively: 2 Reduced ferredoxin + Acetyl-CoA + CO2 + 2 H+ <=> 2 Oxidized ferredoxin + Pyruvate + CoA (R01196, EC 1.2.7.1). Catalysed by pyruvate-ferredoxin/flavodoxin oxidoreductase: nifJ (CEW83_02885). Alternatively: Pyruvate + CoA + Oxidized flavodoxin <=> Acetyl-CoA + CO2 + Reduced flavodoxin (R10866, EC 1.2.8.1). Catalysed by pyruvate-ferredoxin/flavodoxin oxidoreductase: nifJ.
(4) Enzyme N6-(dihydrolipoyl)lysine <=> Enzyme N6-(lipoyl)lysine. Enzyme N6-(dihydrolipoyl)lysine + NAD+ <=> Enzyme N6-(lipoyl)lysine + NADH + H+ (R07618, EC 1.8.1.4). Catalysed by dihydrolipoyl dehydrogenase: lpdA.

Lipoic acid biosynthesis, plants and bacteria, octanoyl-ACP => dihydrolipoyl-E2/H (module M00881, complete in this genome)
(1) Octanoyl-[acp] => [Lipoyl-carrier protein E2]-N6-octanoyl-L-lysine. Octanoyl-[acp] + Lipoyl-carrier protein E2 <=> [Lipoyl-carrier protein E2]-N6-octanoyl-L-lysine + Acyl-carrier protein (R12427, EC 2.3.1.181). Catalysed by lipoyl(octanoyl) transferase: CEW83_15240.
(2) [Lipoyl-carrier protein E2]-N6-octanoyl-L-lysine => Enzyme N6-(dihydrolipoyl)lysine. [Lipoyl-carrier protein E2]-N6-octanoyl-L-lysine + [Fe-S] cluster scaffold protein carrying a [4Fe-4S]2+ cluster + 2 S-Adenosyl-L-methionine + 2 Reduced [2Fe-2S] ferredoxin + 8 H+ <=> Enzyme N6-(dihydrolipoyl)lysine + [Fe-S] cluster scaffold protein + 2 Hydrogen sulfide + 4 Fe2+ + 2 L-Methionine + 2 5'-Deoxyadenosine + 2 Oxidized [2Fe-2S] ferredoxin (R12423, EC 2.8.1.8). Catalysed by lipoyl synthase: lipA (CEW83_15245).
(3) From the substrate of step 1: Octanoyl-[acp] => [Glycine cleavage system H]-N6-octanoyl-L-lysine. Octanoyl-[acp] + Glycine cleavage system H <=> [Glycine cleavage system H]-N6-octanoyl-L-lysine + Acyl-carrier protein (R12428, EC 2.3.1.181). Catalysed by lipoyl(octanoyl) transferase: CEW83_15240.
(4) [Glycine cleavage system H]-N6-octanoyl-L-lysine => Dihydrolipoylprotein. [Glycine cleavage system H]-N6-octanoyl-L-lysine + [Fe-S] cluster scaffold protein carrying a [4Fe-4S]2+ cluster + 2 S-Adenosyl-L-methionine + 2 Reduced [2Fe-2S] ferredoxin + 8 H+ <=> Dihydrolipoylprotein + [Fe-S] cluster scaffold protein + 2 Hydrogen sulfide + 4 Fe2+ + 2 L-Methionine + 2 5'-Deoxyadenosine + 2 Oxidized [2Fe-2S] ferredoxin (R12424, EC 2.8.1.8). Catalysed by lipoyl synthase: lipA.

Glycine cleavage system (module M00621, complete in this genome)
(1) Glycine + Lipoylprotein <=> [Protein]-S8-aminomethyldihydrolipoyllysine + CO2 (R03425, EC 1.4.4.2). Catalysed by glycine cleavage system P protein (glycine dehydrogenase): gcvP (CEW83_05200).
(2) [Protein]-S8-aminomethyldihydrolipoyllysine + Tetrahydrofolate <=> Dihydrolipoylprotein + 5,10-Methylenetetrahydrofolate + Ammonia (R04125, EC 2.1.2.10). Catalysed by glycine cleavage system T protein (aminomethyltransferase): gcvT (CEW83_05190).
(3) Dihydrolipoylprotein <=> Lipoylprotein. Dihydrolipoylprotein + NAD+ <=> Lipoylprotein + NADH + H+ (R03815, EC 1.8.1.4). Catalysed by dihydrolipoyl dehydrogenase: lpdA.
(4) From the substrate of step 2: Glycine + Tetrahydrofolate => Ammonia + 5,10-Methylenetetrahydrofolate. Glycine + Tetrahydrofolate + NAD+ <=> 5,10-Methylenetetrahydrofolate + Ammonia + CO2 + NADH + H+ (R01221, EC 1.4.1.27). Catalysed by glycine cleavage system P protein (glycine dehydrogenase): gcvP; dihydrolipoyl dehydrogenase: lpdA; glycine cleavage system T protein (aminomethyltransferase): gcvT; glycine cleavage system H protein: gcvH (CEW83_05195).

Further reactions
  2-Oxoglutarate + Thiamin diphosphate => 3-Carboxy-1-hydroxypropyl-ThPP. 2-Oxoglutarate + Thiamin diphosphate <=> 3-Carboxy-1-hydroxypropyl-ThPP + CO2 (R00621, EC 1.2.4.2). Catalysed by 2-oxoglutarate dehydrogenase E1 component: CEW83_01390.
  3-Carboxy-1-hydroxypropyl-ThPP + Enzyme N6-(lipoyl)lysine <=> [Dihydrolipoyllysine-residue succinyltransferase] S-succinyldihydrolipoyllysine + Thiamin diphosphate (R03316, EC 1.2.4.2). Catalysed by 2-oxoglutarate dehydrogenase E1 component: CEW83_01390.
  [Dihydrolipoyllysine-residue succinyltransferase] S-glutaryldihydrolipoyllysine => Enzyme N6-(dihydrolipoyl)lysine + Glutaryl-CoA. Glutaryl-CoA + Enzyme N6-(dihydrolipoyl)lysine <=> CoA + [Dihydrolipoyllysine-residue succinyltransferase] S-glutaryldihydrolipoyllysine (R02571, EC 2.3.1.61). Catalysed by 2-oxoglutarate dehydrogenase E2 component (dihydrolipoamide succinyltransferase): CEW83_01395.
  [Dihydrolipoyllysine-residue succinyltransferase] S-succinyldihydrolipoyllysine => Succinyl-CoA + Enzyme N6-(dihydrolipoyl)lysine. Succinyl-CoA + Enzyme N6-(dihydrolipoyl)lysine <=> CoA + [Dihydrolipoyllysine-residue succinyltransferase] S-succinyldihydrolipoyllysine (R02570, EC 2.3.1.61). Catalysed by 2-oxoglutarate dehydrogenase E2 component (dihydrolipoamide succinyltransferase): CEW83_01395.
  (R)-Lipoate => Lipoyl-AMP. ATP + (R)-Lipoate <=> Diphosphate + Lipoyl-AMP (R07770, EC 6.3.1.20). Catalysed by lipoate---protein ligase: CEW83_15410.
  Octanoic acid => [Lipoyl-carrier protein E2]-N6-octanoyl-L-lysine. ATP + Octanoic acid + Lipoyl-carrier protein E2 <=> [Lipoyl-carrier protein E2]-N6-octanoyl-L-lysine + AMP + Diphosphate (R12429, EC 6.3.1.20). Catalysed by lipoate---protein ligase: CEW83_15410.
  (R)-Lipoate => Lipoylprotein. ATP + (R)-Lipoate + Glycine cleavage system H <=> Lipoylprotein + AMP + Diphosphate (R12433, EC 6.3.1.20). Catalysed by lipoate---protein ligase: CEW83_15410.
  Dihydrolipoate => Dihydrolipoyl-AMP. ATP + Dihydrolipoate <=> Dihydrolipoyl-AMP + Diphosphate (R12434). Catalysed by lipoate---protein ligase: CEW83_15410.
  (R)-Lipoate => Enzyme N6-(lipoyl)lysine. ATP + (R)-Lipoate + Lipoyl-carrier protein E2 <=> Enzyme N6-(lipoyl)lysine + AMP + Diphosphate (R12449, EC 6.3.1.20). Catalysed by lipoate---protein ligase: CEW83_15410.

Compounds on the reference map, across all species
CO2; Ammonia; Pyruvate; Acetyl-CoA; 2-Oxoglutarate; Glycine; Thiamin diphosphate; Succinyl-CoA; Tetrahydrofolate; 3-Methyl-2-oxobutanoic acid; 5,10-Methylenetetrahydrofolate; 4-Methyl-2-oxopentanoate; 2-Oxoadipate; Glutaryl-CoA; 2-Methylpropanoyl-CoA; (S)-3-Methyl-2-oxopentanoic acid; [Protein]-S8-aminomethyldihydrolipoyllysine; Octanoyl-CoA; Lipoylprotein; Dihydrolipoate; 3-Methylbutanoyl-CoA; Dihydrolipoylprotein; 2-(alpha-Hydroxyethyl)thiamine diphosphate; 3-Carboxy-1-hydroxypropyl-ThPP; Octanoyl-[acp]; [Dihydrolipoyllysine-residue succinyltransferase] S-glutaryldihydrolipoyllysine; Octanoic acid; Enzyme N6-(lipoyl)lysine; Enzyme N6-(dihydrolipoyl)lysine; 3-Methyl-1-hydroxybutyl-ThPP; [Dihydrolipoyllysine-residue (2-methylpropanoyl)transferase] S-(3-methylbutanoyl)dihydrolipoyllysine; 2-Methyl-1-hydroxypropyl-ThPP; [Dihydrolipoyllysine-residue (2-methylpropanoyl)transferase] S-(2-methylpropanoyl)dihydrolipoyllysine; 2-Methyl-1-hydroxybutyl-ThPP; [Dihydrolipoyllysine-residue (2-methylpropanoyl)transferase] S-(2-methylbutanoyl)dihydrolipoyllysine; (S)-2-Methylbutanoyl-CoA; Lipoyl-AMP; (R)-Lipoate; [Dihydrolipoyllysine-residue succinyltransferase] S-succinyldihydrolipoyllysine; [Dihydrolipoyllysine-residue acetyltransferase] S-acetyldihydrolipoyllysine; [Glycine cleavage system H]-N6-octanoyl-L-lysine; [Lipoyl-carrier protein E2]-N6-octanoyl-L-lysine; Dihydrolipoyl-AMP; 4-Carboxy-1-hydroxybutyryl-ThPP

Modules complete in this genome
  Glycine cleavage system (M00621)
  Pyruvate oxidation, pyruvate => acetyl-CoA (M00307)
  Lipoic acid biosynthesis, plants and bacteria, octanoyl-ACP => dihydrolipoyl-E2/H (M00881)

Related pathways
  Citrate cycle (TCA cycle); Fatty acid biosynthesis; Glycine, serine and threonine metabolism; Valine, leucine and isoleucine degradation; Lysine degradation; Pyruvate metabolism
